Vitamin B6 metabolism in Terrisporobacter glycolicus ERR2221120
Subsystem of AGORA2 Terrisporobacter glycolicus ERR2221120, a genome-scale metabolic model of Terrisporobacter glycolicus ERR2221120, version 2.01. It holds 7 reactions and 6 genes.

1. 4-Hydroxy-L-threonine synthase (4HTHRS), EC 4.2.3.1
   H2O + O-Phospho-4-hydroxy-L-threonine -> 4-Hydroxy-L-threonine + phosphate  (cytosol)
   Genes: ERR2221120.contigs.RAST.CDS.2802

2. Erythrose 4-phosphate dehydrogenase (E4PD), EC 1.2.1.72
   D-Erythrose 4-phosphate + H2O + NAD+ <-> 4-Phospho-D-erythronate + 2 H+ + NADH  (cytosol)
   Genes: ERR2221120.contigs.RAST.CDS.820 or ERR2221120.contigs.RAST.CDS.2090

3. NAD-dependent threonine 4-phosphate dehydrogenase (PHTHRDH), EC 1.1.1.262
   NAD+ + O-Phospho-4-hydroxy-L-threonine <-> 2-Amino-3-oxo-4-phosphonooxybutyrate + H+ + NADH  (cytosol)
   Genes: ERR2221120.contigs.RAST.CDS.191

4. Pyridoxine biosynthesis glutamine amidotransferase (PLPS), EC 2.4.2.-
   Glyceraldehyde 3-phosphate + L-glutamine + D-ribulose 5-phosphate(2-) -> L-glutamate + 3 H2O + H+ + phosphate + Pyridoxal 5-phosphate  (cytosol)
   Genes: ERR2221120.contigs.RAST.CDS.3616

5. Pyridoxamine Kinase (PYDAMK), EC 2.7.1.35
   ATP + Pyridoxamine -> ADP + H+ + Pyridoxamine 5-phosphate  (cytosol)
   Genes: ERR2221120.contigs.RAST.CDS.3074

6. Pyridoxal Kinase (PYDXK), EC 2.7.1.35
   ATP + Pyridoxal -> ADP + H+ + Pyridoxal 5-phosphate  (cytosol)
   Genes: ERR2221120.contigs.RAST.CDS.3074

7. Pyridoxine Kinase (PYDXNK), EC 2.7.1.35
   ATP + Pyridoxine -> ADP + H+ + Pyridoxine 5-phosphate  (cytosol)
   Genes: ERR2221120.contigs.RAST.CDS.3074

Genes: ERR2221120.contigs.RAST.CDS.2802, ERR2221120.contigs.RAST.CDS.820, ERR2221120.contigs.RAST.CDS.2090, ERR2221120.contigs.RAST.CDS.191, ERR2221120.contigs.RAST.CDS.3616, ERR2221120.contigs.RAST.CDS.3074